L-lysine biosynthesis via DAP pathway in Flavobacterium cutihirudinis

Class: Amino-acid biosynthesis. Proteins placed by automatic annotation (unreviewed entries).

Sub-pathway: (S)-tetrahydrodipicolinate from L-aspartate
Step 1 of 4: aspartate kinase (EC 2.7.2.4). Genes: BD847_1259 (A0A3D9FUR8)
  L-aspartate + ATP = 4-phospho-L-aspartate + ADP [RHEA:23776]
Step 1 of 4: aspartate kinase (EC 2.7.2.4); homoserine dehydrogenase (EC 1.1.1.3). Genes: BD847_2127 (A0A3D9FZ25), BD847_0511 (A0A3D9G049)
  L-aspartate + ATP = 4-phospho-L-aspartate + ADP [RHEA:23776]
  L-homoserine + NADP(+) = L-aspartate 4-semialdehyde + NADPH + H(+) [RHEA:15761]
  L-homoserine + NAD(+) = L-aspartate 4-semialdehyde + NADH + H(+) [RHEA:15757]
Step 2 of 4: aspartate-semialdehyde dehydrogenase (EC 1.2.1.11). Genes: asd (BD847_1948, A0A3D9FWT7)
  L-aspartate 4-semialdehyde + phosphate + NADP(+) = 4-phospho-L-aspartate + NADPH + H(+) [RHEA:24284]
Step 3 of 4: 4-hydroxy-tetrahydrodipicolinate synthase (EC 4.3.3.7). Genes: dapA (BD847_0633, A0A3D9G0F2)
  L-aspartate 4-semialdehyde + pyruvate = (2S,4S)-4-hydroxy-2,3,4,5-tetrahydrodipicolinate + H2O + H(+) [RHEA:34171]
Step 4 of 4: 4-hydroxy-tetrahydrodipicolinate reductase (EC 1.17.1.8). Genes: dapB (BD847_3761, A0A3D9FM11)
  (S)-2,3,4,5-tetrahydrodipicolinate + NAD(+) + H2O = (2S,4S)-4-hydroxy-2,3,4,5-tetrahydrodipicolinate + NADH + H(+) [RHEA:35323]
  (S)-2,3,4,5-tetrahydrodipicolinate + NADP(+) + H2O = (2S,4S)-4-hydroxy-2,3,4,5-tetrahydrodipicolinate + NADPH + H(+) [RHEA:35331]

Sub-pathway: DL-2,6-diaminopimelate from LL-2,6-diaminopimelate
Step 1 of 1: diaminopimelate epimerase (EC 5.1.1.7). Genes: dapF (BD847_3018, A0A3D9FTQ4)
  (2S,6S)-2,6-diaminopimelate = meso-2,6-diaminopimelate [RHEA:15393]

Sub-pathway: L-lysine from DL-2,6-diaminopimelate
Step 1 of 1: diaminopimelate decarboxylase (EC 4.1.1.20). Genes: lysA (BD847_0100, A0A3D9G0R2)
  meso-2,6-diaminopimelate + H(+) = L-lysine + CO2 [RHEA:15101]
